Fatty acid degradation - Nicotiana sylvestris (wood tobacco)
KEGG pathway nsy00071
Organism: Nicotiana sylvestris (wood tobacco) (Eukaryotes > Plants > Eudicots > Nightshade family)
Genes are placed on KEGG's reference pathway by orthology. The organism may not use every step.
Class: Metabolism > Lipid metabolism

beta-Oxidation (module M00087, complete in this genome):
1) Palmitoyl-CoA => trans-Hexadec-2-enoyl-CoA. Palmitoyl-CoA + FAD <=> trans-Hexadec-2-enoyl-CoA + FADH2 (R01279, EC 1.3.3.6, 1.3.8.7). Catalysed by acyl-CoA oxidase: 104228749, 104232031, 104233747, 104238925, 104247754; acyl-CoA dehydrogenase: 104213400.
2) trans-Hexadec-2-enoyl-CoA <=> (S)-3-Hydroxyhexadecanoyl-CoA. (S)-3-Hydroxyhexadecanoyl-CoA <=> trans-Hexadec-2-enoyl-CoA + H2O (R04738, EC 4.2.1.17). Catalysed by enoyl-CoA hydratase: 104216994; enoyl-CoA hydratase/3-hydroxyacyl-CoA dehydrogenase: 104217699, 104220198, 104235287, 104248918.
3) (S)-3-Hydroxyhexadecanoyl-CoA <=> 3-Oxopalmitoyl-CoA. (S)-3-Hydroxyhexadecanoyl-CoA + NAD+ <=> 3-Oxopalmitoyl-CoA + NADH + H+ (R04737, EC 1.1.1.211, 1.1.1.35). Catalysed by enoyl-CoA hydratase/3-hydroxyacyl-CoA dehydrogenase: 104217699, 104220198, 104235287, 104248918.
4) 3-Oxopalmitoyl-CoA <=> Tetradecanoyl-CoA + Acetyl-CoA. Tetradecanoyl-CoA + Acetyl-CoA <=> CoA + 3-Oxopalmitoyl-CoA (R03991, EC 2.3.1.16). Catalysed by acetyl-CoA acyltransferase 1: 104232816, 104242888.
5) Tetradecanoyl-CoA => trans-Tetradec-2-enoyl-CoA. Tetradecanoyl-CoA + FAD <=> trans-Tetradec-2-enoyl-CoA + FADH2 (R03990, EC 1.3.3.6, 1.3.8.7). Catalysed by acyl-CoA oxidase: 104228749, 104232031, 104233747, 104238925, 104247754; acyl-CoA dehydrogenase: 104213400.
6) trans-Tetradec-2-enoyl-CoA <=> (S)-3-Hydroxytetradecanoyl-CoA. (S)-3-Hydroxytetradecanoyl-CoA <=> trans-Tetradec-2-enoyl-CoA + H2O (R04740, EC 4.2.1.17). Catalysed by enoyl-CoA hydratase: 104216994; enoyl-CoA hydratase/3-hydroxyacyl-CoA dehydrogenase: 104217699, 104220198, 104235287, 104248918.
7) (S)-3-Hydroxytetradecanoyl-CoA <=> 3-Oxotetradecanoyl-CoA. (S)-3-Hydroxytetradecanoyl-CoA + NAD+ <=> 3-Oxotetradecanoyl-CoA + NADH (R04739, EC 1.1.1.211, 1.1.1.35). Catalysed by enoyl-CoA hydratase/3-hydroxyacyl-CoA dehydrogenase: 104217699, 104220198, 104235287, 104248918.
8) 3-Oxotetradecanoyl-CoA <=> Lauroyl-CoA + Acetyl-CoA. Lauroyl-CoA + Acetyl-CoA <=> CoA + 3-Oxotetradecanoyl-CoA (R03858, EC 2.3.1.16). Catalysed by acetyl-CoA acyltransferase 1: 104232816, 104242888.
9) Lauroyl-CoA => 2-trans-Dodecenoyl-CoA. Lauroyl-CoA + FAD <=> 2-trans-Dodecenoyl-CoA + FADH2 (R03857, EC 1.3.3.6, 1.3.8.7). Catalysed by acyl-CoA oxidase: 104228749, 104232031, 104233747, 104238925, 104247754; acyl-CoA dehydrogenase: 104213400.
10) 2-trans-Dodecenoyl-CoA <=> (S)-3-Hydroxydodecanoyl-CoA. (S)-3-Hydroxydodecanoyl-CoA <=> 2-trans-Dodecenoyl-CoA + H2O (R04170, EC 4.2.1.17). Catalysed by enoyl-CoA hydratase: 104216994; enoyl-CoA hydratase/3-hydroxyacyl-CoA dehydrogenase: 104217699, 104220198, 104235287, 104248918.
11) (S)-3-Hydroxydodecanoyl-CoA <=> 3-Oxododecanoyl-CoA. (S)-3-Hydroxydodecanoyl-CoA + NAD+ <=> 3-Oxododecanoyl-CoA + NADH + H+ (R04741, EC 1.1.1.211, 1.1.1.35). Catalysed by enoyl-CoA hydratase/3-hydroxyacyl-CoA dehydrogenase: 104217699, 104220198, 104235287, 104248918.
12) 3-Oxododecanoyl-CoA <=> Decanoyl-CoA + Acetyl-CoA. Decanoyl-CoA + Acetyl-CoA <=> CoA + 3-Oxododecanoyl-CoA (R04742, EC 2.3.1.16). Catalysed by acetyl-CoA acyltransferase 1: 104232816, 104242888.
13) Decanoyl-CoA => trans-Dec-2-enoyl-CoA. Decanoyl-CoA + FAD <=> trans-Dec-2-enoyl-CoA + FADH2 (R04754, EC 1.3.3.6, 1.3.8.7). Catalysed by acyl-CoA oxidase: 104228749, 104232031, 104233747, 104238925, 104247754; acyl-CoA dehydrogenase: 104213400.
14) trans-Dec-2-enoyl-CoA <=> (S)-Hydroxydecanoyl-CoA. (S)-Hydroxydecanoyl-CoA <=> trans-Dec-2-enoyl-CoA + H2O (R04744, EC 4.2.1.17). Catalysed by enoyl-CoA hydratase: 104216994; enoyl-CoA hydratase/3-hydroxyacyl-CoA dehydrogenase: 104217699, 104220198, 104235287, 104248918.
15) (S)-Hydroxydecanoyl-CoA <=> 3-Oxodecanoyl-CoA. (S)-Hydroxydecanoyl-CoA + NAD+ <=> 3-Oxodecanoyl-CoA + NADH + H+ (R04743, EC 1.1.1.211, 1.1.1.35). Catalysed by enoyl-CoA hydratase/3-hydroxyacyl-CoA dehydrogenase: 104217699, 104220198, 104235287, 104248918.
16) 3-Oxodecanoyl-CoA <=> Octanoyl-CoA + Acetyl-CoA. Octanoyl-CoA + Acetyl-CoA <=> CoA + 3-Oxodecanoyl-CoA (R03778, EC 2.3.1.16). Catalysed by acetyl-CoA acyltransferase 1: 104232816, 104242888.
17) Octanoyl-CoA => trans-Oct-2-enoyl-CoA. Octanoyl-CoA + FAD <=> trans-Oct-2-enoyl-CoA + FADH2 (R03777, EC 1.3.3.6, 1.3.8.7). Catalysed by acyl-CoA oxidase: 104228749, 104232031, 104233747, 104238925, 104247754; acyl-CoA dehydrogenase: 104213400.
18) trans-Oct-2-enoyl-CoA <=> (S)-3-Hydroxyoctanoyl-CoA. (S)-3-Hydroxyoctanoyl-CoA <=> trans-Oct-2-enoyl-CoA + H2O (R04746, EC 4.2.1.17). Catalysed by enoyl-CoA hydratase: 104216994; enoyl-CoA hydratase/3-hydroxyacyl-CoA dehydrogenase: 104217699, 104220198, 104235287, 104248918.
19) (S)-3-Hydroxyoctanoyl-CoA <=> 3-Oxooctanoyl-CoA. (S)-3-Hydroxyoctanoyl-CoA + NAD+ <=> 3-Oxooctanoyl-CoA + NADH + H+ (R04745, EC 1.1.1.211, 1.1.1.35). Catalysed by enoyl-CoA hydratase/3-hydroxyacyl-CoA dehydrogenase: 104217699, 104220198, 104235287, 104248918.
20) 3-Oxooctanoyl-CoA <=> Hexanoyl-CoA + Acetyl-CoA. Hexanoyl-CoA + Acetyl-CoA <=> CoA + 3-Oxooctanoyl-CoA (R04747, EC 2.3.1.16). Catalysed by acetyl-CoA acyltransferase 1: 104232816, 104242888.
21) Hexanoyl-CoA => trans-Hex-2-enoyl-CoA. Hexanoyl-CoA + FAD <=> trans-Hex-2-enoyl-CoA + FADH2 (R04751, EC 1.3.3.6, 1.3.8.7). Catalysed by acyl-CoA oxidase: 104228749, 104232031, 104233747, 104238925, 104247754; acyl-CoA dehydrogenase: 104213400.
22) trans-Hex-2-enoyl-CoA <=> (S)-Hydroxyhexanoyl-CoA. (S)-Hydroxyhexanoyl-CoA <=> trans-Hex-2-enoyl-CoA + H2O (R04749, EC 4.2.1.17). Catalysed by enoyl-CoA hydratase: 104216994; enoyl-CoA hydratase/3-hydroxyacyl-CoA dehydrogenase: 104217699, 104220198, 104235287, 104248918.
23) (S)-Hydroxyhexanoyl-CoA <=> 3-Oxohexanoyl-CoA. (S)-Hydroxyhexanoyl-CoA + NAD+ <=> 3-Oxohexanoyl-CoA + NADH + H+ (R04748, EC 1.1.1.211, 1.1.1.35). Catalysed by enoyl-CoA hydratase/3-hydroxyacyl-CoA dehydrogenase: 104217699, 104220198, 104235287, 104248918.
24) 3-Oxohexanoyl-CoA <=> Butanoyl-CoA + Acetyl-CoA. Acetyl-CoA + Butanoyl-CoA <=> CoA + 3-Oxohexanoyl-CoA (R01177, EC 2.3.1.16, 2.3.1.9). Catalysed by acetyl-CoA C-acetyltransferase: 104212058, 104214082, 104235602; acetyl-CoA acyltransferase 1: 104232816, 104242888.
25) Butanoyl-CoA => Crotonoyl-CoA. Butanoyl-CoA + FAD <=> FADH2 + Crotonoyl-CoA (R01175, EC 1.3.3.6, 1.3.8.7). Catalysed by acyl-CoA oxidase: 104228749, 104232031, 104233747, 104238925, 104247754; acyl-CoA dehydrogenase: 104213400.
26) Crotonoyl-CoA <=> (S)-3-Hydroxybutanoyl-CoA. (S)-3-Hydroxybutanoyl-CoA <=> Crotonoyl-CoA + H2O (R03026, EC 4.2.1.17). Catalysed by enoyl-CoA hydratase: 104216994; enoyl-CoA hydratase/3-hydroxyacyl-CoA dehydrogenase: 104217699, 104220198, 104235287, 104248918.
27) (S)-3-Hydroxybutanoyl-CoA <=> Acetoacetyl-CoA. (S)-3-Hydroxybutanoyl-CoA + NAD+ <=> Acetoacetyl-CoA + NADH + H+ (R01975, EC 1.1.1.35). Catalysed by enoyl-CoA hydratase/3-hydroxyacyl-CoA dehydrogenase: 104217699, 104220198, 104235287, 104248918.
28) Acetoacetyl-CoA <=> Acetyl-CoA. 2 Acetyl-CoA <=> CoA + Acetoacetyl-CoA (R00238, EC 2.3.1.16, 2.3.1.9). Catalysed by acetyl-CoA C-acetyltransferase: 104212058, 104214082, 104235602; acetyl-CoA acyltransferase 1: 104232816, 104242888.

Further reactions:
- Hexadecanoic acid <=> Palmitoyl-CoA. ATP + Hexadecanoic acid + CoA <=> AMP + Palmitoyl-CoA + Diphosphate (R01280, EC 6.2.1.3). Catalysed by long-chain-fatty-acid---CoA ligase: 104213418, 104217183, 104218975, 104224714, 104229500, 104232318, 104234503, 104241251, 104246178, 104248464.
- cis,cis-3,6-Dodecadienoyl-CoA <=> trans,cis-Lauro-2,6-dienoyl-CoA (R04756, EC 5.3.3.8). Catalysed by Delta3-Delta2-enoyl-CoA isomerase: 104219746, 104245946.
- Primary alcohol <=> Aldehyde. Primary alcohol + NAD+ <=> Aldehyde + NADH + H+ (R00623, EC 1.1.1.1). Catalysed by alcohol dehydrogenase: 104217203; S-(hydroxymethyl)glutathione dehydrogenase / alcohol dehydrogenase: 104214572, 104224500, 104232198, 104239734; alcohol dehydrogenase class-P: 104216671, 104217203, 104246619.
- Aldehyde <=> Fatty acid. Aldehyde + NAD+ + H2O <=> Fatty acid + NADH + H+ (R00631, EC 1.2.1.3). Catalysed by aldehyde dehydrogenase (NAD+): 104212298, 104213866, 104214464, 104219448, 104230255, 104236370, 104237629; aldehyde dehydrogenase family 7 member A1: 104236891.
- Fatty acid => omega-Hydroxy fatty acid. Fatty acid + Oxygen + [Reduced NADPH---hemoprotein reductase] <=> omega-Hydroxy fatty acid + [Oxidized NADPH---hemoprotein reductase] + H2O (R01348, EC 1.14.14.80). Catalysed by long-chain fatty acid omega-monooxygenase: 104215579; long-chain fatty acid omega-monooxygenase: 104210908.

Modules complete in this genome:
- beta-Oxidation, acyl-CoA synthesis (M00086)
- beta-Oxidation (M00087)
